glutathione-glutaredoxin redox reactions

Organism: Kalanchoe laxiflora
Source: KlaxifloraCyc enzyme list, placed on PMN pathways by enzyme name (computationally predicted pathway/genome database)

Identifier: GLUT-REDOX-PWY
Pathway class: Reductant Biosynthesis
Evidence in the reference record: experimental

Summary (from the reference record of this pathway):
General background Thiols play several major roles in the cell; they help maintain the redox balance, keep a reduced environment, fight reactive oxygen and nitrogen species, and they are involved in the detoxification of many other toxins and stress-inducing factors (see glutathione-mediated detoxification ). In most organisms, the major thiol is the tripeptide glutathione (γ-Glu-Cys-Gly, known as GSH). Most of the glutathione pool is kept in its reduced form. For example, in E. coli, the ratio of reduced to oxidized glutathione is 200:1[PMID 11544348]. The functionality of GSH largely depends on its being in a reduced form. About this pathway Oxidative damage to proteins often results in the formation of mixed disulfides within the polypetides. A primary defense against this damage is mediated by the action of GSH-dependent thiol-disulfide oxidoreductases, also called thioltransferases and best known as glutaredoxins (Grx). These proteins reduce the protein disulfide groups back to their native form [PMID 9571241]. Functional glutaredoxins have been identified in poplar. In vitro assays have confirmed the ability of at least one poplar Grx to can transfer electrons to selected enzymes [PMID 12626113] and GSH and glutathione reductase are added to these reactions to maintain a pool of reduced glutaredoxin [PMID 14675753]. The glutaredoxins, which are oxidized during this process, are reduced back to active form with electrons that are donated by reduced GSH molecules. In this reaction, two molecules of the reduced form GSH are oxidized, condensing into the single molecule glutathione disulfide. The disulfide is reduced back into two individual GSH molecules by the action of the enzyme glutathione reductase. Protein structure determination experiments provide evidence that poplar Grx binds to GSH [PMID 12777768, 17460036]. Another redox cycle involving glutathione, which is found in eukaryotic organisms, is described in glutathione-peroxide redox reactions.

Steps:
1. 2 glutathione + an oxidized glutaredoxin => glutathione disulfide + a reduced glutaredoxin (EC 1.8.4; PRODISULFREDUCT-A-RXN; spontaneous)
2. a protein with a disulfide bond + a reduced glutaredoxin => a protein with reduced L-cysteine residues + an oxidized glutaredoxin (EC 1.8.4; RXN0-7271)
   enzyme: glutaredoxin, encoded by Kalax.0111s0047, Kalax.0448s0002, Kalax.0022s0005, Kalax.1179s0010, Kalax.0033s0135, Kalax.0070s0084, Kalax.0070s0049, Kalax.0607s0013, Kalax.0213s0040, Kalax.0133s0050, Kalax.0133s0011, Kalax.0292s0005, Kalax.0019s0107

Genes (13): Kalax.0111s0047, Kalax.0448s0002, Kalax.0022s0005, Kalax.1179s0010, Kalax.0033s0135, Kalax.0070s0084, Kalax.0070s0049, Kalax.0607s0013, Kalax.0213s0040, Kalax.0133s0050, Kalax.0133s0011, Kalax.0292s0005, Kalax.0019s0107
